Pathway: Caprolactam degradation - Pandoraea fibrosis
KEGG pathway pfib00930
Organism: Pandoraea fibrosis (Prokaryotes > Bacteria > Betaproteobacteria > Pandoraea)
Projected from a reference pathway through KEGG orthologs, so not all of it need apply to this organism.
Class: Metabolism > Xenobiotics biodegradation and metabolism

Reactions:
Adipyl-CoA => 5-Carboxy-2-pentenoyl-CoA. Adipyl-CoA + FAD <=> 5-Carboxy-2-pentenoyl-CoA + FADH2 (R06943, EC 1.3.99.-). Catalysed by acyl-CoA dehydrogenase: PI93_009555.
5-Carboxy-2-pentenoyl-CoA => (3S)-3-Hydroxyadipyl-CoA. 5-Carboxy-2-pentenoyl-CoA + H2O <=> (3S)-3-Hydroxyadipyl-CoA (R06942, EC 4.2.1.17). Catalysed by enoyl-CoA hydratase: PI93_006160.
